A KEGG organism pathway
Organism: Methylocaldum gracile subsp. desertum (Prokaryotes > Bacteria > other Gammaproteobacteria > Methylocaldum)
The steps and any description are KEGG's general ones. This genome's genes are matched to them by orthology.
Only part of this genome's gene assignments is listed here.

## Reactions
- UDP-N-acetyl-alpha-D-glucosamine => UDP-N-acetyl-3-(1-carboxyvinyl)-D-glucosamine. Phosphoenolpyruvate + UDP-N-acetyl-alpha-D-glucosamine <=> UDP-N-acetyl-3-(1-carboxyvinyl)-D-glucosamine + Orthophosphate (R00660, EC 2.5.1.7). Catalysed by UDP-N-acetylglucosamine 1-carboxyvinyltransferase: murA (ACR2R6_11655).

Name of this pathway: Peptidoglycan biosynthesis - Methylocaldum gracile subsp. desertum
KEGG pathway mgrd00550
Class: Metabolism > Glycan biosynthesis and metabolism

Peptidoglycan is a macromolecule made of long aminosugar strands cross-linked by short peptides. It forms the cell wall in bacteria surrounding the cytoplasmic membrane. The glycan strands are typically comprised of repeating N-acetylglucosamine (GlcNAc) and N-acetylmuramic acid (MurNAc) disaccharides. Each MurNAc is linked to a peptide of three to five amino acid residues. Disaccharide subunits are first assembled on the cytoplasmic side of the bacterial membrane on a polyisoprenoid anchor (lipid I and II). Polymerization of disaccharide subunits by transglycosylases and cross-linking of glycan strands by transpeptidases occur on the other side of the membrane. Bacterial cell wall biosynthesis inhibitors form a major class of antibiotics.
